Organism: Pseudohongiella spirulinae KCTC 32221, genome GCF_001444425.1 (Gammaproteobacteria); 3 of 12 orthologous groups of one pathway present.

- MenH, 2-succinyl-6-hydroxy-2,4-cyclohexadiene-1-carboxylate synthase (COG0596; EC 4.2.99.20): PS2015_RS01330 (WP_058020475.1, 323 aa), PS2015_RS02615 (WP_058020703.1, 264 aa), PS2015_RS02945 (WP_058020807.1, 327 aa), PS2015_RS03090 (WP_237113365.1, 316 aa), PS2015_RS04680 (WP_058021135.1, 313 aa), PS2015_RS07120 (WP_058021565.1, 311 aa), PS2015_RS13015 (WP_058022636.1, 345 aa), PS2015_RS14115 (WP_257721218.1, 307 aa), PS2015_RS14180 (WP_082628250.1, 330 aa), PS2015_RS14190 (WP_237113340.1, 387 aa), PS2015_RS14665 (WP_058023421.1, 310 aa)
- MenE/FadK, O-succinylbenzoic acid-CoA ligase (COG0318; EC 6.2.1.26): PS2015_RS01870 (WP_058020574.1, 552 aa), PS2015_RS03455 (WP_058020922.1, 426 aa), PS2015_RS04935 (WP_058021180.1, 577 aa), PS2015_RS05115 (WP_058021213.1, 525 aa), PS2015_RS06640 (WP_058021479.1, 546 aa), PS2015_RS07365 (WP_058021604.1, 553 aa), PS2015_RS10455 (WP_058022190.1, 619 aa), PS2015_RS11045 (WP_058022297.1, 540 aa), PS2015_RS11090 (WP_058022304.1, 535 aa)
- FadM, 1,4-dihydroxy-2-naphthoyl-CoA hydrolase (COG0824; EC 3.1.2.28): PS2015_RS02600 (WP_058023105.1, 135 aa), PS2015_RS05815 (WP_169792273.1, 144 aa), PS2015_RS05905 (WP_058021352.1, 151 aa)
Not found in this genome: MenF (COG1169), MenD (COG1165), MenC (COG1441), MenB (COG0447), MenA (COG1575), MqnA (COG1427), Add (COG1816), MtnN (COG0775), MqnD (COG2107)

Pathway or system: Menaquinone biosynthesis.
